MapMan bin: Protein homeostasis > ubiquitin-proteasome system > ubiquitin-fold protein deconjugation > ubiquitin deconjugation > UBP deubiquitinase activities > deubiquitinase (UBP3-4)
Species: Sequoiadendron giganteum
Database: MapMan bin assignment (PLAZA 5.0)
Identifier: 19.2.3.1.1.2
Parent bin: Protein homeostasis > ubiquitin-proteasome system > ubiquitin-fold protein deconjugation > ubiquitin deconjugation > UBP deubiquitinase activities

Genes assigned to this bin (5):
SEGI_41136, SEGI_36998, SEGI_03706, SEGI_25405, SEGI_32273
